# Nicotine addiction - Saimiri boliviensis boliviensis (Bolivian squirrel monkey)
KEGG pathway sbq05033
Organism: Saimiri boliviensis boliviensis (Bolivian squirrel monkey) (Eukaryotes > Animals > Mammals > Primates)
Derived from the reference map by orthology, which does not show that the pathway is active here.
Class: Human Diseases > Substance dependence

## Interactions and regulation (reference wiring, genes placed by orthology)
* Key: -> activation, -| inhibition, => induced expression, =| repressed expression, --- binding, -+- dissociation, ..> indirect effect, -/- lost interaction, ... state change.
* Acetylcholine -> CHRNA6
* Nicotine --- CHRNA6
* 4-Aminobutanoate -> GABRA3 group (GABRA3, GABRA1, GABRA6, GABRA5, GABRA4, GABRA2, GABRB2, GABRB3, GABRB1, GABRG2, GABRG3, GABRG1, GABRD, GABRE, GABRQ, GABRP, GABRR3, GABRR2, GABRR1)
* Acetylcholine -> CHRNA4/CHRNB2
* Nicotine --- CHRNA4/CHRNB2
* Acetylcholine -> CHRNA7
* Nicotine -> CHRNA7
* L-Glutamate -> GRIN1 group (GRIN1, GRIN2A, GRIN2B, GRIN2C, GRIN2D, GRIN3A, GRIN3B); GRIA1 group (GRIA1, GRIA2, GRIA3, GRIA4)

## Genes
* CACNA1A (101046396): voltage-dependent P/Q-type calcium channel subunit alpha-1A [K04344]
* CHRNA4 (101050772): neuronal acetylcholine receptor subunit alpha-4 isoform X1 [K04806]
* CHRNA6 (101042347): neuronal acetylcholine receptor subunit alpha-6 isoform X1 [K04808]
* CHRNA7 (101050618): neuronal acetylcholine receptor subunit alpha-7 [K04809]
* CHRNB2 (101031109): neuronal acetylcholine receptor subunit beta-2 [K04813]
* CACNA1B (101049976): voltage-dependent N-type calcium channel subunit alpha-1B [K04849]
* GABRA3 (101029235): gamma-aminobutyric acid receptor subunit alpha-3 [K05175]
* GABRA1 (101043671): gamma-aminobutyric acid receptor subunit alpha-1 [K05175]
* GABRA6 (101044967): gamma-aminobutyric acid receptor subunit alpha-6 [K05175]
* GABRA5 (101052020): gamma-aminobutyric acid receptor subunit alpha-5 [K05175]
* GABRA4 (101052161): gamma-aminobutyric acid receptor subunit alpha-4 [K05175]
* GABRA2 (101053132): gamma-aminobutyric acid receptor subunit alpha-2 [K05175]
* GABRB2 (101045279): gamma-aminobutyric acid receptor subunit beta-2 isoform X2 [K05181]
* GABRB3 (101051273): gamma-aminobutyric acid receptor subunit beta-3 [K05181]
* GABRB1 (101051625): gamma-aminobutyric acid receptor subunit beta-1 isoform X1 [K05181]
* GABRD (101040529): gamma-aminobutyric acid receptor subunit delta [K05184]
* GABRE (101029871): gamma-aminobutyric acid receptor subunit epsilon isoform X2 [K05185]
* GABRG2 (101043139): gamma-aminobutyric acid receptor subunit gamma-2 isoform X2 [K05186]
* GABRG3 (101052655): gamma-aminobutyric acid receptor subunit gamma-3 [K05186]
* GABRG1 (101053875): gamma-aminobutyric acid receptor subunit gamma-1 [K05186]
* GABRP (101047927): gamma-aminobutyric acid receptor subunit pi [K05189]
* GABRR3 (101031987): gamma-aminobutyric acid receptor subunit rho-3 [K05190]
* GABRR2 (101050290): gamma-aminobutyric acid receptor subunit rho-2 [K05190]
* GABRR1 (101050609): gamma-aminobutyric acid receptor subunit rho-1 isoform X3 [K05190]
* GABRQ (101028920): gamma-aminobutyric acid receptor subunit theta [K05192]
* GRIA1 (101028413): glutamate receptor 1 isoform X2 [K05197]
* GRIA2 (101037380): glutamate receptor 2 isoform X1 [K05198]
* GRIA3 (101030124): glutamate receptor 3 isoform X2 [K05199]
* GRIA4 (101047430): glutamate receptor 4 isoform X1 [K05200]
* GRIN1 (101054145): glutamate receptor ionotropic, NMDA 1 [K05208]
* GRIN2A (101030380): glutamate receptor ionotropic, NMDA 2A isoform X1 [K05209]
* GRIN2B (101036659): glutamate receptor ionotropic, NMDA 2B [K05210]
* GRIN2C (101040894): glutamate receptor ionotropic, NMDA 2C [K05211]
* GRIN2D (101036810): glutamate receptor ionotropic, NMDA 2D [K05212]
* GRIN3A (101039341): glutamate receptor ionotropic, NMDA 3A [K05213]
* GRIN3B (101032406): glutamate receptor ionotropic, NMDA 3B [K05214]
* SLC17A8 (101029577): vesicular glutamate transporter 3 isoform X1 [K12302]
* SLC17A6 (101031504): vesicular glutamate transporter 2 [K12302]
* SLC17A7 (101053804): vesicular glutamate transporter 1 [K12302]
* SLC32A1 (101031715): vesicular inhibitory amino acid transporter [K15015]
